MapMan bin: Photosynthesis > photophosphorylation > photosystem II > photosynthetic acclimation > regulatory phosphorylation > protein kinase (STN7)
Species: Utricularia gibba
Database: MapMan bin assignment (PLAZA 5.0)
Identifier: 1.1.1.5.1.1
Parent bin: Photosynthesis > photophosphorylation > photosystem II > photosynthetic acclimation > regulatory phosphorylation

Genes assigned to this bin (1):
- unitig_52.g17148
